L-arabinose degradation via L-ribulose in Glutamicibacter mishrai

Class: Carbohydrate degradation. Proteins placed by automatic annotation (unreviewed entries).

Sub-pathway: D-xylulose 5-phosphate from L-arabinose (bacterial route)
Step 1 of 3: L-arabinose isomerase (EC 5.3.1.4). Genes: araA (D3791_07695, A0A6H0SI03)
  beta-L-arabinopyranose = L-ribulose [RHEA:14821]
